# Protein biosynthesis > ribosome biogenesis > large ribosomal subunit (LSU) > LSU proteome > component RPL7a

Organism: Aegilops tauschii
Source: MapMan bin assignment (PLAZA 5.0)

Genes assigned to this bin (2):
- AET5Gv20671700
- AET7Gv20642500

Identifier: 17.1.2.1.6
Parent bin: Protein biosynthesis > ribosome biogenesis > large ribosomal subunit (LSU) > LSU proteome
